# Glycine, serine and threonine metabolism - Ischnura elegans (blue-tailed damselfly)
KEGG pathway iel00260
Organism: Ischnura elegans (blue-tailed damselfly) (Eukaryotes > Animals > Insects > other Insecta)
Genes are placed on KEGG's reference pathway by orthology. The organism may not use every step.
Class: Metabolism > Amino acid metabolism

[Serine biosynthesis, glycerate-3P => serine (module M00020, complete in this genome)]
Step 1: 3-Phospho-D-glycerate <=> 3-Phosphonooxypyruvate. 3-Phospho-D-glycerate + NAD+ <=> 3-Phosphonooxypyruvate + NADH + H+ (R01513, EC 1.1.1.95). Catalysed by D-3-phosphoglycerate dehydrogenase / 2-oxoglutarate reductase: 124163308.
Step 2: 3-Phosphonooxypyruvate <=> O-Phospho-L-serine. O-Phospho-L-serine + 2-Oxoglutarate <=> 3-Phosphonooxypyruvate + L-Glutamate (R04173, EC 2.6.1.52). Catalysed by phosphoserine aminotransferase: 124172442.
Step 3: O-Phospho-L-serine => L-Serine. O-Phospho-L-serine + H2O <=> L-Serine + Orthophosphate (R00582, EC 3.1.3.3). Catalysed by phosphoserine phosphatase: aay (124159513).

[Glycine cleavage system (module M00621, complete in this genome)]
Step 1: Glycine + Lipoylprotein <=> [Protein]-S8-aminomethyldihydrolipoyllysine + CO2 (R03425, EC 1.4.4.2). Catalysed by glycine cleavage system P protein (glycine dehydrogenase): 124157769.
Step 2: [Protein]-S8-aminomethyldihydrolipoyllysine + Tetrahydrofolate <=> Dihydrolipoylprotein + 5,10-Methylenetetrahydrofolate + Ammonia (R04125, EC 2.1.2.10). Catalysed by glycine cleavage system T protein (aminomethyltransferase): LOC124157215 (124157215).
Step 3: Dihydrolipoylprotein => Lipoylprotein. Dihydrolipoylprotein + NAD+ <=> Lipoylprotein + NADH + H+ (R03815, EC 1.8.1.4). Catalysed by dihydrolipoyl dehydrogenase: LOC124166960 (124166960).
Step 4: From the substrate of step 2: Glycine + Tetrahydrofolate => Ammonia + 5,10-Methylenetetrahydrofolate. Glycine + Tetrahydrofolate + NAD+ <=> 5,10-Methylenetetrahydrofolate + Ammonia + CO2 + NADH + H+ (R01221, EC 1.4.1.27). Catalysed by glycine cleavage system P protein (glycine dehydrogenase): 124157769; dihydrolipoyl dehydrogenase: LOC124166960; glycine cleavage system T protein (aminomethyltransferase): LOC124157215; glycine cleavage system H protein: ppl (124162907).

[Betaine metabolism, animals, betaine => glycine (module M00974, complete in this genome)]
Step 1: Betaine => N,N-Dimethylglycine. Betaine + L-Homocysteine <=> N,N-Dimethylglycine + L-Methionine (R02821, EC 2.1.1.5). Catalysed by betaine-homocysteine S-methyltransferase: LOC124154290 (124154290).
Step 2: N,N-Dimethylglycine => Sarcosine. N,N-Dimethylglycine + Tetrahydrofolate + Electron-transferring flavoprotein <=> Sarcosine + 5,10-Methylenetetrahydrofolate + Reduced electron-transferring flavoprotein (R01565, EC 1.5.8.4). Catalysed by dimethylglycine dehydrogenase: 124153972.
Step 3: Sarcosine => Glycine. Sarcosine + Tetrahydrofolate + Electron-transferring flavoprotein <=> Glycine + 5,10-Methylenetetrahydrofolate + Reduced electron-transferring flavoprotein (R00611, EC 1.5.8.3). Catalysed by sarcosine dehydrogenase: Sardh (124169506).

[Cysteine biosynthesis, homocysteine + serine => cysteine (module M00338, complete in this genome)]
Step 1: L-Serine + L-Homocysteine => L-Cystathionine. L-Serine + L-Homocysteine <=> L-Cystathionine + H2O (R01290, EC 4.2.1.22). Catalysed by cystathionine beta-synthase: Cbs (124168149).
Step 2: L-Cystathionine <=> L-Cysteine. L-Cystathionine + H2O <=> L-Cysteine + Ammonia + 2-Oxobutanoate (R01001, EC 4.4.1.1). Catalysed by cystathionine gamma-lyase: Cth (124172207).

[Betaine degradation, bacteria, betaine => pyruvate (module M00975, partly present)]
Step 1: Betaine => N,N-Dimethylglycine. Reaction R13016. No gene is listed for this step.
Step 2: N,N-Dimethylglycine => Sarcosine. Reaction R01565 (124153972), as in step 2 of module M00974.
Step 3: Sarcosine => Glycine. Sarcosine + H2O + Oxygen <=> Glycine + Formaldehyde + Hydrogen peroxide (R00610, EC 1.5.3.1). Catalysed by sarcosine oxidase / L-pipecolate oxidase: LOC124155761 (124155761).
Step 4: Glycine <=> L-Serine. 5,10-Methylenetetrahydrofolate + Glycine + H2O <=> Tetrahydrofolate + L-Serine (R00945, EC 2.1.2.1). Catalysed by glycine hydroxymethyltransferase: Shmt (124156017), 124169181.
Step 5: L-Serine => Pyruvate. L-Serine <=> Pyruvate + Ammonia (R00220, EC 4.3.1.19). Catalysed by threonine dehydratase: Srr (124171216).

[Further reactions]
Betaine aldehyde => Betaine. Betaine aldehyde + NAD+ + H2O <=> Betaine + NADH + 2 H+ (R02565, EC 1.2.1.8). Catalysed by aldehyde dehydrogenase family 7 member A1: Aldh7A1 (124160753).
Betaine aldehyde => Betaine. Betaine aldehyde + NADP+ + H2O <=> Betaine + NADPH + 2 H+ (R02566, EC 1.2.1.8). Catalysed by aldehyde dehydrogenase family 7 member A1: Aldh7A1.
L-Threonine <=> Glycine. L-Threonine <=> Glycine + Acetaldehyde (R00751, EC 4.1.2.48). Catalysed by threonine aldolase: LOC124167781 (124167781).
Glycine <=> Sarcosine. S-Adenosyl-L-methionine + Glycine <=> S-Adenosyl-L-homocysteine + Sarcosine (R00367, EC 2.1.1.20). Catalysed by glycine N-methyltransferase: Gnmt (124153495).
Glycine <=> L-2-Amino-3-oxobutanoic acid. Acetyl-CoA + Glycine <=> CoA + L-2-Amino-3-oxobutanoic acid (R00371, EC 2.3.1.29). Catalysed by glycine C-acetyltransferase: Gcat (124157233).
Aminoacetone => Methylglyoxal. Aminoacetone + H2O + Oxygen <=> Methylglyoxal + Ammonia + Hydrogen peroxide (R02529, EC 1.4.3.4). Catalysed by monoamine oxidase: 124160366.
Glycine <=> Glyoxylate. Glycine + 2-Oxoglutarate <=> Glyoxylate + L-Glutamate (R00372, EC 2.6.1.44). Catalysed by alanine-glyoxylate transaminase / (R)-3-amino-2-methylpropionate-pyruvate transaminase: 124164247.
Glycine => 5-Aminolevulinate. Succinyl-CoA + Glycine <=> 5-Aminolevulinate + CoA + CO2 (R00830, EC 2.3.1.37). Catalysed by 5-aminolevulinate synthase: Alas (124171911).
Glycine <=> L-Allothreonine. L-Allothreonine <=> Glycine + Acetaldehyde (R06171, EC 4.1.2.48). Catalysed by threonine aldolase: LOC124167781.
L-Threonine => 2-Oxobutanoate. L-Threonine <=> 2-Oxobutanoate + Ammonia (R00996, EC 4.3.1.19). Catalysed by threonine dehydratase: Srr.
L-Threonine => L-2-Amino-3-oxobutanoic acid. L-Threonine + NAD+ <=> L-2-Amino-3-oxobutanoic acid + NADH + H+ (R01465, EC 1.1.1.103). Catalysed by threonine 3-dehydrogenase: LOC124163361 (124163361).
L-Serine => L-Cysteine. L-Serine + Hydrogen sulfide <=> L-Cysteine + H2O (R00891, EC 4.2.1.22). Catalysed by cystathionine beta-synthase: Cbs.
D-Glycerate <=> Hydroxypyruvate. D-Glycerate + NAD+ <=> Hydroxypyruvate + NADH + H+ (R01388, EC 1.1.1.81). Catalysed by glyoxylate/hydroxypyruvate reductase: LOC124170949 (124170949).
D-Glycerate <=> Hydroxypyruvate. D-Glycerate + NADP+ <=> Hydroxypyruvate + NADPH + H+ (R01392, EC 1.1.1.79, 1.1.1.81). Catalysed by glyoxylate/hydroxypyruvate reductase: LOC124170949.
D-Glycerate => 2-Phospho-D-glycerate. D-Glycerate + ATP <=> 2-Phospho-D-glycerate + ADP (R08572, EC 2.7.1.165). Catalysed by glycerate 2-kinase: 124170763.
2-Phospho-D-glycerate <=> 3-Phospho-D-glycerate (R01518, EC 5.4.2.11). Catalysed by 2,3-bisphosphoglycerate-dependent phosphoglycerate mutase: Pglym78 (124155642).

[Modules complete in this genome]
Serine biosynthesis, glycerate-3P => serine (M00020)
Cysteine biosynthesis, homocysteine + serine => cysteine (M00338)
Glycine cleavage system (M00621)
Betaine metabolism, animals, betaine => glycine (M00974)
